Organism: Nitritalea halalkaliphila LW7. Proteins placed by automatic annotation (unreviewed entries).

Sub-pathway: isopentenyl diphosphate from 1-deoxy-D-xylulose 5-phosphate
Step 1 of 6: 1-deoxy-D-xylulose-5-phosphate reductoisomerase (EC 1.1.1.267). Genes: dxr (A3SI_12384, I5C1N8)
  2-C-methyl-D-erythritol 4-phosphate + NADP(+) = 1-deoxy-D-xylulose 5-phosphate + NADPH + H(+) [RHEA:13717]
Step 2 of 6: 2-C-methyl-D-erythritol 4-phosphate cytidylyltransferase (EC 2.7.7.60). Genes: ispD (A3SI_13652, I5C0T7)
  2-C-methyl-D-erythritol 4-phosphate + CTP + H(+) = 4-CDP-2-C-methyl-D-erythritol + diphosphate [RHEA:13429]
Step 4 of 6: 2-C-methyl-D-erythritol 2,4-cyclodiphosphate synthase (EC 4.6.1.12). Genes: ispF (A3SI_18874, I5BTU1)
  4-CDP-2-C-methyl-D-erythritol 2-phosphate = 2-C-methyl-D-erythritol 2,4-cyclic diphosphate + CMP [RHEA:23864]
Step 5 of 6: (E)-4-hydroxy-3-methylbut-2-enyl-diphosphate synthase (flavodoxin) (EC 1.17.7.3); (E)-4-hydroxy-3-methylbut-2-enyl-diphosphate synthase (ferredoxin) (EC 1.17.7.1). Genes: ispG (A3SI_05077, I5C854)
  (2E)-4-hydroxy-3-methylbut-2-enyl diphosphate + oxidized [flavodoxin] + H2O + 2 H(+) = 2-C-methyl-D-erythritol 2,4-cyclic diphosphate + reduced [flavodoxin] [RHEA:43604]
  (2E)-4-hydroxy-3-methylbut-2-enyl diphosphate + 2 oxidized [2Fe-2S]-[ferredoxin] + H2O = 2-C-methyl-D-erythritol 2,4-cyclic diphosphate + 2 reduced [2Fe-2S]-[ferredoxin] + H(+) [RHEA:26119]
Step 6 of 6: 4-hydroxy-3-methylbut-2-enyl diphosphate reductase (EC 1.17.7.4). Genes: ispH (A3SI_12948, I5C157)
  dimethylallyl diphosphate + 2 oxidized [2Fe-2S]-[ferredoxin] + H2O = (2E)-4-hydroxy-3-methylbut-2-enyl diphosphate + 2 reduced [2Fe-2S]-[ferredoxin] + 2 H(+) [RHEA:24825]
  isopentenyl diphosphate + 2 oxidized [2Fe-2S]-[ferredoxin] + H2O = (2E)-4-hydroxy-3-methylbut-2-enyl diphosphate + 2 reduced [2Fe-2S]-[ferredoxin] + 2 H(+) [RHEA:24488]

Pathway: isopentenyl diphosphate biosynthesis via DXP pathway (isoprenoid biosynthesis) in Nitritalea halalkaliphila LW7.
